EMBL GEMs Crossiella equi NRRL B 24104: Membrane bioenergetics
Organism: Crossiella equi NRRL B 24104
3 reactions and 4 genes.
The model file names no subsystems; reactions are grouped by the subsystem or pathway that their identifiers have in BiGG, VMH, KEGG or MetaCyc, so a group may be only a fragment of its pathway.

1. FMN reductase  NADPH dependent
   FMN + H+ + NADPH => NADP+ + Flavin mononucleotide reduced  (cytosol)

2. NADH dehydrogenase  Menaquinone 7  no proton
   H+ + NADH + Menaquinone 7 => NAD+ + Menaquinol 7  (cytosol)
   Genes: WP_086780835.1 or WP_086788500.1

3. Nitrate reductase
   2 H+ [cytosol] + Nitrate [cytosol] + Menaquinol 7 [cytosol] => H2O [cytosol] + Nitrite [cytosol] + 2 H+ [extracellular space] + Menaquinone 7 [cytosol]
   Genes: WP_086784563.1 and WP_086789214.1

Genes: WP_086780835.1, WP_086788500.1, WP_086784563.1, WP_086789214.1